Ribosome 30S subunit in Mahella australiensis 50-1 BON

Genome GCF_000213255.1 (Clostridia); 21 of 21 orthologous groups present.

- RpsA, Ribosomal protein S1 (COG0539): MAHAU_RS08295 (WP_013781279.1, 718 aa), MAHAU_RS12725 (WP_013782128.1, 271 aa)
- RpsB, Ribosomal protein S2 (COG0052): MAHAU_RS09530 (WP_013781518.1, 277 aa)
- RpsC, Ribosomal protein S3 (COG0092): MAHAU_RS10715 (WP_013781750.1, 248 aa)
- RpsD, Ribosomal protein S4 or related protein (COG0522): MAHAU_RS10605 (WP_013781728.1, 206 aa)
- RpsE, Ribosomal protein S5 (COG0098): MAHAU_RS10660 (WP_013781739.1, 167 aa)
- RpsF, Ribosomal protein S6 (COG0360): MAHAU_RS13050 (WP_013782190.1, 96 aa)
- RpsG, Ribosomal protein S7 (COG0049): MAHAU_RS10765 (WP_013781760.1, 156 aa)
- RpsH, Ribosomal protein S8 (COG0096): MAHAU_RS10675 (WP_013781742.1, 131 aa)
- RpsI, Ribosomal protein S9 (COG0103): MAHAU_RS09425 (WP_013781497.1, 130 aa)
- RpsJ, Ribosomal protein S10 (COG0051): MAHAU_RS10750 (WP_013781757.1, 102 aa)
- RpsK, Ribosomal protein S11 (COG0100): MAHAU_RS10610 (WP_013781729.1, 134 aa)
- RpsL, Ribosomal protein S12 (COG0048): MAHAU_RS10770 (WP_013781761.1, 124 aa)
- RpsM, Ribosomal protein S13 (COG0099): MAHAU_RS10615 (WP_013781730.1, 124 aa)
- RpsN, Ribosomal protein S14 (COG0199): MAHAU_RS10680 (WP_013781743.1, 61 aa)
- RpsO, Ribosomal protein S15P/S13E (COG0184): MAHAU_RS05175 (WP_013780668.1, 87 aa)
- RpsP, Ribosomal protein S16 (COG0228): MAHAU_RS05260 (WP_013780685.1, 81 aa)
- RpsQ, Ribosomal protein S17 (COG0186): MAHAU_RS10700 (WP_013781747.1, 85 aa)
- RpsR, Ribosomal protein S18 (COG0238): MAHAU_RS13040 (WP_041644160.1, 68 aa)
- RpsS, Ribosomal protein S19 (COG0185): MAHAU_RS10725 (WP_013781752.1, 94 aa)
- RpsT, Ribosomal protein S20 (COG0268): MAHAU_RS08275 (WP_013781275.1, 88 aa)
- RpsU, Ribosomal protein S21 (COG0828): MAHAU_RS09625 (WP_013781537.1, 58 aa)
